Lipoprotein biosynthesis (diacylglyceryl transfer) in Olleya aquimaris

Class: Protein modification. Proteins placed by automatic annotation (unreviewed entries).

Member: phosphatidylglycerol--prolipoprotein diacylglyceryl transferase (EC 2.5.1.145). Genes: lgt (LY08_02684, A0A327R6R3)
  L-cysteinyl-[prolipoprotein] + a 1,2-diacyl-sn-glycero-3-phospho-(1'-sn-glycerol) = an S-1,2-diacyl-sn-glyceryl-L-cysteinyl-[prolipoprotein] + sn-glycerol 1-phosphate + H(+) [RHEA:56712]
